# Arachidonic acid metabolism - Ictalurus punctatus (channel catfish)
KEGG pathway ipu00590
Organism: Ictalurus punctatus (channel catfish) (Eukaryotes > Animals > Fishes > Siluriformes)
Genes are placed on KEGG's reference pathway by orthology. The organism may not use every step.
Class: Metabolism > Lipid metabolism

[Reactions]
- Phosphatidylcholine <=> Arachidonate. Phosphatidylcholine + H2O <=> 1-Acyl-sn-glycero-3-phosphocholine + Arachidonate (R01317, EC 3.1.1.4). Catalysed by secretory phospholipase A2: 108255707, pla2g10 (108256767), 108258821, pla2g12b (108263034), pla2g12a (108263807), pla2g1b (108264938), pla2g3 (108277191), 108277361, proca1 (108278205); phospholipase B1, membrane-associated: 108257774, si:dkey-177p2.18 (108257913), plb1 (108269596), 108269896; cytosolic phospholipase A2: pla2g4ab (108257972), 108269587, 108270284, 108270285, pla2g4aa (108277761); calcium-independent phospholipase A2: pla2g6 (108259399); HRAS-like suppressor 3: 108269055.
- Arachidonate => Prostaglandin G2. Arachidonate + 2 Oxygen <=> Prostaglandin G2 (R01590, EC 1.14.99.1). Catalysed by prostaglandin-endoperoxide synthase 1: ptgs1 (108255976); prostaglandin-endoperoxide synthase 2: ptgs2b (108257974), 108277762, 108277763.
- Prostaglandin G2 => Prostaglandin H2. Prostaglandin H2 + Acceptor + H2O <=> Prostaglandin G2 + Reduced acceptor (R00073, EC 1.14.99.1). Catalysed by prostaglandin-endoperoxide synthase 1: ptgs1; prostaglandin-endoperoxide synthase 2: ptgs2b, 108277762, 108277763.
- Prostaglandin F2alpha => 15-Keto-prostaglandin F2alpha. Prostaglandin F2alpha + NAD+ <=> 15-Keto-prostaglandin F2alpha + NADH + H+ (R02683, EC 1.1.1.141). Catalysed by 15-hydroxyprostaglandin dehydrogenase (NAD): hpgd (108263011), zgc:56585 (108278852).
- Prostaglandin H2 <=> Prostaglandin E2 (R02265, EC 5.3.99.3). Catalysed by microsomal prostaglandin-E synthase 2: ptgesl (108265283); microsomal prostaglandin-E synthase 1: ptges (108259917); cytosolic prostaglandin-E synthase: ptges3a (100528333).
- Prostaglandin E2 => (5Z,13E)-11alpha-Hydroxy-9,15-dioxoprost-5,13-dienoate. Prostaglandin E2 + NAD+ <=> (5Z,13E)-11alpha-Hydroxy-9,15-dioxoprost-5,13-dienoate + NADH + H+ (R02580, EC 1.1.1.141). Catalysed by 15-hydroxyprostaglandin dehydrogenase (NAD): hpgd, zgc:56585.
- (5Z,13E)-11alpha-Hydroxy-9,15-dioxoprost-5,13-dienoate => (5Z)-11alpha-Hydroxy-9,15-dioxoprostanoate. (5Z)-11alpha-Hydroxy-9,15-dioxoprostanoate + NAD+ <=> (5Z,13E)-11alpha-Hydroxy-9,15-dioxoprost-5,13-dienoate + NADH + H+ (R04556, EC 1.3.1.48). Catalysed by prostaglandin reductase 3: 108280877; prostaglandin reductase 1: ptgr1 (100528583), 108263610, 108267959; prostaglandin reductase 2: ptgr2 (100528585).
- (5Z,13E)-11alpha-Hydroxy-9,15-dioxoprost-5,13-dienoate => (5Z)-11alpha-Hydroxy-9,15-dioxoprostanoate. (5Z)-11alpha-Hydroxy-9,15-dioxoprostanoate + NADP+ <=> (5Z,13E)-11alpha-Hydroxy-9,15-dioxoprost-5,13-dienoate + NADPH + H+ (R04557, EC 1.3.1.48). Catalysed by prostaglandin reductase 3: 108280877; prostaglandin reductase 1: ptgr1, 108263610, 108267959; prostaglandin reductase 2: ptgr2.
- Prostaglandin E2 => Prostaglandin F2alpha. Prostaglandin F2alpha + NADP+ <=> Prostaglandin E2 + NADPH + H+ (R02581, EC 1.1.1.184, 1.1.1.189). Catalysed by carbonyl reductase 1: cbr1 (108258607), cbr1l (108279390).
- Prostaglandin H2 <=> Prostaglandin D2 (R02266, EC 5.3.99.2). Catalysed by prostaglandin-H2 D-isomerase: ptgdsa (108276825).
- Prostaglandin H2 <=> Prostaglandin I2 (R02267, EC 5.3.99.4). Catalysed by prostacyclin synthase: 108271893, ptgis (108272147).
- Prostaglandin H2 <=> Thromboxane A2 (R02268, EC 5.3.99.5). Catalysed by thromboxane-A synthase: tbxas1 (108264404).
- Prostaglandin H2 => Prostaglandin F2alpha. Thioredoxin + Prostaglandin H2 <=> Thioredoxin disulfide + Prostaglandin F2alpha (R09506, EC 1.11.1.20). Catalysed by prostamide/prostaglandin F2alpha synthase: prxl2b (108254989).
- 15(S)-HPETE => (15S)-15-Hydroxy-5,8,11-cis-13-trans-eicosatetraenoate. 2 Glutathione + 15(S)-HPETE <=> Glutathione disulfide + (15S)-15-Hydroxy-5,8,11-cis-13-trans-eicosatetraenoate + H2O (R07035, EC 1.11.1.12). Catalysed by phospholipid-hydroperoxide glutathione peroxidase: gpx4b (100528418).
- Arachidonate => 5(S)-HPETE. Arachidonate + Oxygen <=> 5(S)-HPETE (R01595, EC 1.13.11.34). Catalysed by arachidonate 5-lipoxygenase: alox5a (108263823).
- 5(S)-HPETE => Leukotriene A4. 5(S)-HPETE <=> Leukotriene A4 + H2O (R03058, EC 1.13.11.34). Catalysed by arachidonate 5-lipoxygenase: alox5a.
- Leukotriene A4 => Leukotriene B4. Leukotriene A4 + H2O <=> Leukotriene B4 (R03057, EC 3.3.2.6). Catalysed by leukotriene-A4 hydrolase: lta4h (108279936).
- Leukotriene B4 => 12-Keto-leukotriene B4. Leukotriene B4 + NAD+ <=> 12-Keto-leukotriene B4 + H+ + NADH (R03863, EC 1.3.1.48). Catalysed by prostaglandin reductase 3: 108280877; prostaglandin reductase 1: ptgr1, 108263610, 108267959; prostaglandin reductase 2: ptgr2.
- Leukotriene B4 => 12-Keto-leukotriene B4. Leukotriene B4 + NADP+ <=> 12-Keto-leukotriene B4 + H+ + NADPH (R03864, EC 1.3.1.48). Catalysed by prostaglandin reductase 3: 108280877; prostaglandin reductase 1: ptgr1, 108263610, 108267959; prostaglandin reductase 2: ptgr2.
- Leukotriene A4 => Leukotriene C4. Leukotriene A4 + Glutathione <=> Leukotriene C4 (R03059, EC 4.4.1.20). Catalysed by leukotriene-C4 synthase: ltc4s (128628786).
- Leukotriene C4 => Leukotriene D4. Leukotriene C4 + H2O <=> Leukotriene D4 + L-Glutamate (R09875, EC 3.4.19.14). Catalysed by gamma-glutamyltranspeptidase / glutathione hydrolase / leukotriene-C4 hydrolase: 108257088, 108264900, 108264903, ggt1a (108264906), ggt5a (108264907), ggt1b (108277203), ggt5b (108277204).
- 5(S)-HPETE => 5(S)-HETE. 2 Glutathione + 5(S)-HPETE <=> Glutathione disulfide + 5(S)-HETE + H2O (R07034, EC 1.11.1.12). Catalysed by phospholipid-hydroperoxide glutathione peroxidase: gpx4b.
- Arachidonate => 12(S)-HPETE. Arachidonate + Oxygen <=> 12(S)-HPETE (R01596, EC 1.13.11.31). Catalysed by arachidonate 12-lipoxygenase: 108267744, alox12 (108267745).
- 12(S)-HPETE => 12(S)-HETE. 2 Glutathione + 12(S)-HPETE <=> Glutathione disulfide + 12(S)-HETE + H2O (R13043, EC 1.11.1.12). Catalysed by phospholipid-hydroperoxide glutathione peroxidase: gpx4b.
- Arachidonate => 20-HETE. Arachidonate + [Reduced NADPH---hemoprotein reductase] + Oxygen <=> 20-HETE + [Oxidized NADPH---hemoprotein reductase] + H2O (R07041, EC 1.14.14.80). Catalysed by long-chain fatty acid omega-monooxygenase: cyp2u1 (108262960).
- Arachidonate => 19(S)-HETE. Arachidonate + [Reduced NADPH---hemoprotein reductase] + Oxygen <=> 19(S)-HETE + [Oxidized NADPH---hemoprotein reductase] + H2O (R07046, EC 1.14.14.80). Catalysed by long-chain fatty acid omega-monooxygenase: cyp2u1.
- 14,15-EET => 14,15-DHET. 14,15-EET + H2O <=> 14,15-DHET (R07108, EC 3.3.2.10). Catalysed by soluble epoxide hydrolase / lipid-phosphate phosphatase: ephx2 (108270338).
- 11,12-EET => 11,12-DHET. 11,12-EET + H2O <=> 11,12-DHET (R07109, EC 3.3.2.10). Catalysed by soluble epoxide hydrolase / lipid-phosphate phosphatase: ephx2.
- 8,9-EET => 8,9-DHET. 8,9-EET + H2O <=> 8,9-DHET (R07110, EC 3.3.2.10). Catalysed by soluble epoxide hydrolase / lipid-phosphate phosphatase: ephx2.
- 5,6-EET => 5,6-DHET. 5,6-EET + H2O <=> 5,6-DHET (R07111, EC 3.3.2.10). Catalysed by soluble epoxide hydrolase / lipid-phosphate phosphatase: ephx2.
